Molybdopterin biosynthesis in Fusarium circinatum

Class: Cofactor biosynthesis. Proteins placed by automatic annotation (unreviewed entries).

Member: molybdopterin synthase (EC 2.8.1.12). Genes: cnxH (FCIRC_4657, A0A8H5U5H8)
  2 [molybdopterin-synthase sulfur-carrier protein]-C-terminal-Gly-aminoethanethioate + cyclic pyranopterin phosphate + H2O = molybdopterin + 2 [molybdopterin-synthase sulfur-carrier protein]-C-terminal Gly-Gly + 2 H(+) [RHEA:26333]
Member: molybdopterin molybdotransferase (EC 2.10.1.1); molybdopterin adenylyltransferase (EC 2.7.7.75). Genes: FCIRC_5458 (A0A8H5X502)
  adenylyl-molybdopterin + molybdate = Mo-molybdopterin + AMP + H(+) [RHEA:35047]
  molybdopterin + ATP + H(+) = adenylyl-molybdopterin + diphosphate [RHEA:31331]
Member: molybdopterin-synthase adenylyltransferase (EC 2.7.7.80); molybdopterin synthase sulfurtransferase (EC 2.8.1.11). Genes: uba4 (FCIRC_426, A0A8H5XD78)
  [molybdopterin-synthase sulfur-carrier protein]-C-terminal Gly-Gly + ATP + H(+) = [molybdopterin-synthase sulfur-carrier protein]-C-terminal Gly-Gly-AMP + diphosphate [RHEA:43616]
  [molybdopterin-synthase sulfur-carrier protein]-C-terminal Gly-Gly-AMP + S-sulfanyl-L-cysteinyl-[cysteine desulfurase] + AH2 = [molybdopterin-synthase sulfur-carrier protein]-C-terminal-Gly-aminoethanethioate + L-cysteinyl-[cysteine desulfurase] + A + AMP + 2 H(+) [RHEA:48612]
Member: GTP 3',8-cyclase (EC 4.1.99.22). Genes: FCIRC_13822 (A0A8H5SQK3)
  GTP + AH2 + S-adenosyl-L-methionine = (8S)-3',8-cyclo-7,8-dihydroguanosine 5'-triphosphate + 5'-deoxyadenosine + L-methionine + A + H(+) [RHEA:49576]
Member: cyclic pyranopterin monophosphate synthase (EC 4.6.1.17). Genes: FCIRC_13823 (A0A8H5SQV3)
  (8S)-3',8-cyclo-7,8-dihydroguanosine 5'-triphosphate = cyclic pyranopterin phosphate + diphosphate [RHEA:49580]
Other members. Genes: cnxG (FCIRC_7906, A0A8H5TKN5)
